A KEGG organism pathway
Organism: Corynebacterium flavescens (Prokaryotes > Bacteria > Actinomycetota > Corynebacterium)
The steps and any description are KEGG's general ones. This genome's genes are matched to them by orthology.

[Reactions]
  L-Tyrosine <=> 3-(4-Hydroxyphenyl)pyruvate. L-Tyrosine + 2-Oxoglutarate <=> 3-(4-Hydroxyphenyl)pyruvate + L-Glutamate (R00734, EC 2.6.1.9). Catalysed by histidinol-phosphate aminotransferase: CFLV_00975, CFLV_08045.
  Prephenate => 3-(4-Hydroxyphenyl)pyruvate. Prephenate + NAD+ <=> 3-(4-Hydroxyphenyl)pyruvate + CO2 + NADH + H+ (R01728, EC 1.3.1.12). Catalysed by prephenate dehydrogenase: CFLV_01025.

[Compounds on the reference map, across all species]
L-Tyrosine; L-Proline; Prephenate; 3-(4-Hydroxyphenyl)pyruvate; Coumermycin A1; Novobiocin; Clorobiocin; 3-Dimethylallyl-4-hydroxyphenylpyruvate; 3-Dimethylallyl-4-hydroxymandelic acid; 3-Dimethylallyl-4-hydroxybenzoate; 3-Dimethylallyl-4-hydroxybenzaldehyde; 3-Dimethylallyl-beta-hydroxy-L-tyrosyl-[pcp]; L-Tyrosyl-[pcp]; beta-Hydroxy-L-tyrosyl-[pcp]; beta-Keto-L-tyrosyl-[pcp]; 2-Hydroxy-beta-keto-L-tyrosyl-[pcp]; 3-Amino-4,7-dihydroxycoumarin; 3-Amino-4,7-dihydroxy-8-chlorocoumarin; L-Prolyl-[pcp]; Chlorobiocic acid; Novclobiocin 105; Novclobiocin 104; Novobiocic acid; Demethyldecarbamoylnovobiocin; Decarbamoylnovobiocin; 3-Methylpyrrole-2,4-dicarboxylic acid; Coumermic acid; Coumermycin D; dTDP-5-dimethyl-L-lyxose; Pyrrole-2-carbonyl-[pcp]; 8-Demethylnovobiocic acid; 5-[[(4,7-Dihydroxy-2-oxo-2H-1-benzopyran-3-yl)amino]carbonyl]-4-methyl-1H-pyrrole-3-carboxylate

The pathway described above: Novobiocin biosynthesis - Corynebacterium flavescens
KEGG pathway cfc00401
Class: Metabolism > Biosynthesis of other secondary metabolites

[Related pathways]
  Arginine and proline metabolism; Phenylalanine, tyrosine and tryptophan biosynthesis; Polyketide sugar unit biosynthesis
